A KEGG organism pathway
Organism: Anabaena cylindrica (Prokaryotes > Bacteria > Cyanobacteriota > Anabaena)
Genes are placed on KEGG's reference pathway by orthology. The organism may not use every step.

[Reaction sequence 1]
Step 1: D-Glyceraldehyde 3-phosphate + Pyruvate <=> 1-Deoxy-D-xylulose 5-phosphate. Pyruvate + D-Glyceraldehyde 3-phosphate <=> 1-Deoxy-D-xylulose 5-phosphate + CO2 (R05636, EC 2.2.1.7). Catalysed by 1-deoxy-D-xylulose-5-phosphate synthase: Anacy_0880.
Step 2: 1-Deoxy-D-xylulose 5-phosphate => 2-C-Methyl-D-erythritol 4-phosphate. 2-C-Methyl-D-erythritol 4-phosphate + NADP+ <=> 1-Deoxy-D-xylulose 5-phosphate + NADPH + H+ (R05688, EC 1.1.1.267). Catalysed by 1-deoxy-D-xylulose-5-phosphate reductoisomerase: Anacy_2502.
Step 3: 2-C-Methyl-D-erythritol 4-phosphate => 4-(Cytidine 5'-diphospho)-2-C-methyl-D-erythritol. 2-C-Methyl-D-erythritol 4-phosphate + CTP <=> 4-(Cytidine 5'-diphospho)-2-C-methyl-D-erythritol + Diphosphate (R05633, EC 2.7.7.60). Catalysed by 2-C-methyl-D-erythritol 4-phosphate cytidylyltransferase: Anacy_2045.
Step 4: 4-(Cytidine 5'-diphospho)-2-C-methyl-D-erythritol => 2-Phospho-4-(cytidine 5'-diphospho)-2-C-methyl-D-erythritol. 4-(Cytidine 5'-diphospho)-2-C-methyl-D-erythritol + ATP <=> 2-Phospho-4-(cytidine 5'-diphospho)-2-C-methyl-D-erythritol + ADP (R05634, EC 2.7.1.148). Catalysed by 4-diphosphocytidyl-2-C-methyl-D-erythritol kinase: Anacy_0645.
Step 5: 2-Phospho-4-(cytidine 5'-diphospho)-2-C-methyl-D-erythritol => 2-C-Methyl-D-erythritol 2,4-cyclodiphosphate. 2-Phospho-4-(cytidine 5'-diphospho)-2-C-methyl-D-erythritol <=> 2-C-Methyl-D-erythritol 2,4-cyclodiphosphate + CMP (R05637, EC 4.6.1.12). Catalysed by 2-C-methyl-D-erythritol 2,4-cyclodiphosphate synthase: Anacy_2646.
Step 6: 2-C-Methyl-D-erythritol 2,4-cyclodiphosphate => 1-Hydroxy-2-methyl-2-butenyl 4-diphosphate. 2-C-Methyl-D-erythritol 2,4-cyclodiphosphate + 2 Reduced ferredoxin <=> 1-Hydroxy-2-methyl-2-butenyl 4-diphosphate + H2O + 2 Oxidized ferredoxin (R08689, EC 1.17.7.1). Catalysed by (E)-4-hydroxy-3-methylbut-2-enyl-diphosphate synthase: Anacy_2035. Alternatively: 1-Hydroxy-2-methyl-2-butenyl 4-diphosphate + H2O + Oxidized flavodoxin <=> 2-C-Methyl-D-erythritol 2,4-cyclodiphosphate + Reduced flavodoxin (R10859, EC 1.17.7.3). Catalysed by (E)-4-hydroxy-3-methylbut-2-enyl-diphosphate synthase: Anacy_2035.
Step 7: 1-Hydroxy-2-methyl-2-butenyl 4-diphosphate => Isopentenyl diphosphate. 1-Hydroxy-2-methyl-2-butenyl 4-diphosphate + 2 Reduced ferredoxin + 2 H+ <=> Isopentenyl diphosphate + 2 Oxidized ferredoxin + H2O (R05884, EC 1.17.7.4). Catalysed by 4-hydroxy-3-methylbut-2-en-1-yl diphosphate reductase: Anacy_2260.
Step 8: Isopentenyl diphosphate <=> Dimethylallyl diphosphate (R01123, EC 5.3.3.2). Catalysed by isopentenyl-diphosphate Delta-isomerase: Anacy_4635.

[Reaction sequence 2]
Step 1: Dimethylallyl diphosphate + Isopentenyl diphosphate => Geranyl diphosphate. Dimethylallyl diphosphate + Isopentenyl diphosphate <=> Diphosphate + Geranyl diphosphate (R01658, EC 2.5.1.1). Catalysed by geranylgeranyl diphosphate synthase, type II: Anacy_3246.
Step 2: Geranyl diphosphate + Isopentenyl diphosphate => trans,trans-Farnesyl diphosphate. Geranyl diphosphate + Isopentenyl diphosphate <=> Diphosphate + trans,trans-Farnesyl diphosphate (R02003, EC 2.5.1.10). Catalysed by geranylgeranyl diphosphate synthase, type II: Anacy_3246.
Step 3: trans,trans-Farnesyl diphosphate + Isopentenyl diphosphate => Geranylgeranyl diphosphate. trans,trans-Farnesyl diphosphate + Isopentenyl diphosphate <=> Diphosphate + Geranylgeranyl diphosphate (R02061, EC 2.5.1.29). Catalysed by geranylgeranyl diphosphate synthase, type II: Anacy_3246.

[Further reactions]
* trans-Anhydromevalonate 5-phosphate => Isopentenyl phosphate. trans-Anhydromevalonate 5-phosphate <=> Isopentenyl phosphate + CO2 (R12895, EC 4.1.1.126). Catalysed by flavin prenyltransferase: Anacy_2946.
* 1-Hydroxy-2-methyl-2-butenyl 4-diphosphate => Dimethylallyl diphosphate. Dimethylallyl diphosphate + 2 Oxidized ferredoxin + H2O <=> 1-Hydroxy-2-methyl-2-butenyl 4-diphosphate + 2 Reduced ferredoxin + 2 H+ (R08210, EC 1.17.7.4). Catalysed by 4-hydroxy-3-methylbut-2-en-1-yl diphosphate reductase: Anacy_2260.
* Geranyl diphosphate => all-trans-Nonaprenyl diphosphate. Geranyl diphosphate + 7 Isopentenyl diphosphate <=> all-trans-Nonaprenyl diphosphate + 7 Diphosphate (R09250, EC 2.5.1.84). Catalysed by all-trans-nonaprenyl-diphosphate synthase: Anacy_0566.
* trans,trans-Farnesyl diphosphate => di-trans,poly-cis-Undecaprenyl diphosphate. trans,trans-Farnesyl diphosphate + 8 Isopentenyl diphosphate <=> di-trans,poly-cis-Undecaprenyl diphosphate + 8 Diphosphate (R06447, EC 2.5.1.31). Catalysed by undecaprenyl diphosphate synthase: Anacy_4305.
* Geranylgeranyl diphosphate => Phytyl diphosphate. Geranylgeranyl diphosphate + 3 H+ + 3 NADPH <=> Phytyl diphosphate + 3 NADP+ (R02063, EC 1.3.1.83). Catalysed by geranylgeranyl diphosphate/geranylgeranyl-bacteriochlorophyllide a reductase: Anacy_4688.
* Geranylgeranyl diphosphate => all-trans-Nonaprenyl diphosphate. Geranylgeranyl diphosphate + 5 Isopentenyl diphosphate <=> all-trans-Nonaprenyl diphosphate + 5 Diphosphate (R09251, EC 2.5.1.85). Catalysed by all-trans-nonaprenyl-diphosphate synthase: Anacy_0566.

[Compounds on the reference map, across all species]
Pyruvate; Acetyl-CoA; D-Glyceraldehyde 3-phosphate; Isopentenyl diphosphate; Dimethylallyl diphosphate; Acetoacetyl-CoA; Geranyl diphosphate; Geranylgeranyl diphosphate; (S)-3-Hydroxy-3-methylglutaryl-CoA; (R)-Mevalonate; trans,trans-Farnesyl diphosphate; (R)-5-Phosphomevalonate; (2E,6E)-Farnesol; (R)-5-Diphosphomevalonate; all-trans-Hexaprenyl diphosphate; cis-1,4-Polyisoprene; 2-trans,6-trans-Farnesal; all-trans-Nonaprenyl diphosphate; all-trans-Octaprenyl diphosphate; all-trans-Heptaprenyl diphosphate; Protein C-terminal S-farnesyl-L-cysteine; di-trans,poly-cis-Undecaprenyl diphosphate; Protein C-terminal S-farnesyl-L-cysteine methyl ester; Phytyl diphosphate; ditrans,polycis-Polyprenyl diphosphate; Polyprenol; 2-C-Methyl-D-erythritol 4-phosphate; 4-(Cytidine 5'-diphospho)-2-C-methyl-D-erythritol; 2-Phospho-4-(cytidine 5'-diphospho)-2-C-methyl-D-erythritol; 1-Deoxy-D-xylulose 5-phosphate; 2-C-Methyl-D-erythritol 2,4-cyclodiphosphate; 1-Hydroxy-2-methyl-2-butenyl 4-diphosphate; Isoprene; 2-cis,6-trans-Farnesyl diphosphate; all-trans-Decaprenyl diphosphate; trans,octacis-Decaprenyl diphosphate; Farnesylcysteine; 2-cis,6-cis-Farnesyl diphosphate; tritrans,heptacis-Undecaprenyl diphosphate; trans,polycis-Polyprenyl diphosphate; S-Farnesyl protein; trans,trans-Farnesyl phosphate; Isopentenyl phosphate; (R)-Mevalonate 3-phosphate; (R)-Mevalonate 3,5-bisphosphate; trans-Anhydromevalonate 5-phosphate

This pathway is Terpenoid backbone biosynthesis - Anabaena cylindrica.
KEGG pathway acy00900
Class: Metabolism > Metabolism of terpenoids and polyketides

Terpenoids, also known as isoprenoids, are a large class of natural products consisting of isoprene (C5) units. There are two biosynthetic pathways, the mevalonate pathway and the non-mevalonate pathway or the MEP/DOXP pathway, for the terpenoid building blocks: isopentenyl diphosphate (IPP) and dimethylallyl diphosphate (DMAPP). The action of prenyltransferases then generates higher-order building blocks: geranyl diphosphate (GPP), farsenyl diphosphate (FPP), and geranylgeranyl diphosphate (GGPP), which are the precursors of monoterpenoids (C10), sesquiterpenoids (C15), and diterpenoids (C20), respectively. Condensation of these building blocks gives rise to the precursors of sterols (C30) and carotenoids (C40). The MEP/DOXP pathway is absent in higher animals and fungi, but in green plants the MEP/DOXP and mevalonate pathways co-exist in separate cellular compartments. The MEP/DOXP pathway, operating in the plastids, is responsible for the formation of essential oil monoterpenes and linalyl acetate, some sesquiterpenes, diterpenes, and carotenoids and phytol. The mevalonate pathway, operating in the cytosol, gives rise to triterpenes, sterols, and most sesquiterpenes.

[Modules complete in this genome]
* C10-C20 isoprenoid biosynthesis, bacteria (M00364)
* C5 isoprenoid biosynthesis, non-mevalonate pathway (M00096)

[Related pathways]
* Glycolysis / Gluconeogenesis; Steroid biosynthesis; Ubiquinone and other terpenoid-quinone biosynthesis; Cysteine and methionine metabolism; Carotenoid biosynthesis; Sesquiterpenoid and triterpenoid biosynthesis
